# Carbohydrate metabolism > starch metabolism > biosynthesis > plastidial phosphoglucose isomerase

Organism: Gossypium hirsutum
Source: MapMan bin assignment (PLAZA 5.0)

Genes assigned to this bin (4):
- Gohir.D06G032300
- Gohir.D05G223666
- Gohir.A05G220900
- Gohir.A06G032624

Identifier: 3.2.2.1
Parent bin: Carbohydrate metabolism > starch metabolism > biosynthesis
